Fatty acid synthesis in Klebsiella pneumoniae ERR2221118
Subsystem of AGORA2 Klebsiella pneumoniae ERR2221118, a genome-scale metabolic model of Klebsiella pneumoniae ERR2221118, version 2.01. It holds 127 reactions and 12 genes.
Reactions are grouped by the subsystem they have in other AGORA2 strains.

reaction | equation | compartment | EC | gene rule | PMID
10-methyl-trans-undec-2-enoyl-ACPNAD+ oxidoreductase (A-specific) | 10-methyl-trans-undec-2-enoyl-ACP + H+ + NADH → 10-methyl-undecanoyl-ACP + NAD+ | cytoplasm | 1.3.1.9 | ERR2221118.contigs.RAST.CDS.3839 | -
10-methyl-undecanoyl-ACPmalonyl-[acyl-carrier-protein] C-acyltransferase (decarboxylating) | 10-methyl-undecanoyl-ACP + H+ + Malonyl-[acyl-carrier protein] → 12-methyl-3-oxo-tridecanoyl-ACP + acyl carrier protein + CO2 | cytoplasm | 2.3.1.41 | ERR2221118.contigs.RAST.CDS.4148 and ERR2221118.contigs.RAST.CDS.4144 | -
12-methyl-3-oxo-tridecanoyl-ACPNADP+ oxidoreductase | 12-methyl-3-oxo-tridecanoyl-ACP + H+ + NADPH ⇌ 12-methyl-3-hydroxy-tridecanoyl-ACP + NADP+ | cytoplasm | 1.1.1.100 | ERR2221118.contigs.RAST.CDS.2749 or ERR2221118.contigs.RAST.CDS.1763 or ERR2221118.contigs.RAST.CDS.4146 or ERR2221118.contigs.RAST.CDS.2033 | -
Fatty-acyl-ACP synthase (n-C14:0ACP), reversed | acyl carrier protein + CO2 + H2O + Myristoyl-ACP (n-C14:0ACP) + 2 NADP+ → Dodecanoyl-ACP (n-C12:0ACP) + 3 H+ + Malonyl-[acyl-carrier protein] + 2 NADPH | cytoplasm | - | - | -
3-oxoacyl-[acyl-carrier-protein] synthase (n-C14:0) | Dodecanoyl-ACP (n-C12:0ACP) + H+ + Malonyl-[acyl-carrier protein] → 3-Oxotetradecanoyl-[acyl-carrier protein] + acyl carrier protein + CO2 | cytoplasm | 2.3.1.41 | (ERR2221118.contigs.RAST.CDS.4144 and ERR2221118.contigs.RAST.CDS.4148) or ERR2221118.contigs.RAST.CDS.4514 | -
3-oxoacyl-[acyl-carrier-protein] reductase (n-C14:0) | 3-Oxotetradecanoyl-[acyl-carrier protein] + H+ + NADPH ⇌ (R)-3-Hydroxytetradecanoyl-[acyl-carrier protein] + NADP+ | cytoplasm | 1.1.1.100 | ERR2221118.contigs.RAST.CDS.2749 or ERR2221118.contigs.RAST.CDS.1763 or ERR2221118.contigs.RAST.CDS.4146 or ERR2221118.contigs.RAST.CDS.2033 | -
3-hydroxyacyl-[acyl-carrier-protein] dehydratase (n-C14:0) | (R)-3-Hydroxytetradecanoyl-[acyl-carrier protein] → H2O + trans-Tetradec-2-enoyl-[acyl-carrier protein] | cytoplasm | 4.2.1.59 | - | -
enoyl-[acyl-carrier-protein] reductase (NADH) (n-C14:0) | H+ + NADH + trans-Tetradec-2-enoyl-[acyl-carrier protein] → Myristoyl-ACP (n-C14:0ACP) + NAD+ | cytoplasm | 1.3.1.9 | ERR2221118.contigs.RAST.CDS.3839 | -
3-oxoacyl-[acyl-carrier-protein] synthase (n-C16:0) | H+ + Malonyl-[acyl-carrier protein] + Myristoyl-ACP (n-C14:0ACP) → 3-Oxohexadecanoyl-[acyl-carrier protein] + acyl carrier protein + CO2 | cytoplasm | 2.3.1.41 | (ERR2221118.contigs.RAST.CDS.4148 and ERR2221118.contigs.RAST.CDS.4144) or ERR2221118.contigs.RAST.CDS.4514 | -
3-oxoacyl-[acyl-carrier-protein] reductase (n-C16:0) | 3-Oxohexadecanoyl-[acyl-carrier protein] + H+ + NADPH ⇌ R-3-hydroxypalmitoyl-[acyl-carrier protein] + NADP+ | cytoplasm | 1.1.1.100 | ERR2221118.contigs.RAST.CDS.2033 or ERR2221118.contigs.RAST.CDS.4146 or ERR2221118.contigs.RAST.CDS.2749 or ERR2221118.contigs.RAST.CDS.1763 | -
3-hydroxyacyl-[acyl-carrier-protein] dehydratase (n-C16:0) | R-3-hydroxypalmitoyl-[acyl-carrier protein] → H2O + trans-Hexadec-2-enoyl-[acyl-carrier protein] | cytoplasm | 4.2.1.59 | - | -
enoyl-[acyl-carrier-protein] reductase (NADH) (n-C16:0) | H+ + NADH + trans-Hexadec-2-enoyl-[acyl-carrier protein] → NAD+ + Palmitoyl-ACP (n-C16:0ACP) | cytoplasm | 1.3.1.9 | ERR2221118.contigs.RAST.CDS.3839 | -
3-oxoacyl-[acyl-carrier-protein] synthase (n-C18:0) | H+ + Malonyl-[acyl-carrier protein] + Palmitoyl-ACP (n-C16:0ACP) → 3-Oxooctadecanoyl-[acyl-carrier protein] + acyl carrier protein + CO2 | cytoplasm | 2.3.1.41 | ERR2221118.contigs.RAST.CDS.4144 and ERR2221118.contigs.RAST.CDS.4148 | -
3-oxoacyl-[acyl-carrier-protein] reductase (n-C18:0) | 3-Oxooctadecanoyl-[acyl-carrier protein] + H+ + NADPH ⇌ (R)-3-Hydroxyoctadecanoyl-[acyl-carrier protein] + NADP+ | cytoplasm | 1.1.1.100 | ERR2221118.contigs.RAST.CDS.2033 or ERR2221118.contigs.RAST.CDS.4146 or ERR2221118.contigs.RAST.CDS.1763 or ERR2221118.contigs.RAST.CDS.2749 | -
3-hydroxyacyl-[acyl-carrier-protein] dehydratase (n-C18:0) | (R)-3-Hydroxyoctadecanoyl-[acyl-carrier protein] → H2O + trans-octadec-2-enoyl-[acyl-carrier protein] | cytoplasm | 4.2.1.59 | - | -
enoyl-[acyl-carrier-protein] reductase (NADH) (n-C18:0) | H+ + NADH + trans-octadec-2-enoyl-[acyl-carrier protein] → NAD+ + Octadecanoyl-ACP (n-C18:0ACP) | cytoplasm | 1.3.1.9 | ERR2221118.contigs.RAST.CDS.3839 | -
3-oxoacyl-[acyl-carrier-protein] synthase (n-C10:0) | H+ + Malonyl-[acyl-carrier protein] + Octanoyl-ACP (n-C8:0ACP) → 3-Oxodecanoyl-[acyl-carrier protein] + acyl carrier protein + CO2 | cytoplasm | 2.3.1.41 | (ERR2221118.contigs.RAST.CDS.4148 and ERR2221118.contigs.RAST.CDS.4144) or ERR2221118.contigs.RAST.CDS.4514 | -
3-oxoacyl-[acyl-carrier-protein] reductase (n-C10:0) | 3-Oxodecanoyl-[acyl-carrier protein] + H+ + NADPH ⇌ (R)-3-Hydroxydecanoyl-[acyl-carrier protein] + NADP+ | cytoplasm | 1.1.1.100 | ERR2221118.contigs.RAST.CDS.1763 or ERR2221118.contigs.RAST.CDS.2749 or ERR2221118.contigs.RAST.CDS.2033 or ERR2221118.contigs.RAST.CDS.4146 | -
3-hydroxyacyl-[acyl-carrier-protein] dehydratase (n-C10:0) | (R)-3-Hydroxydecanoyl-[acyl-carrier protein] → H2O + trans-Dec-2-enoyl-[acyl-carrier protein] | cytoplasm | 4.2.1.59 | - | -
enoyl-[acyl-carrier-protein] reductase (NADH) (n-C10:0) | H+ + NADH + trans-Dec-2-enoyl-[acyl-carrier protein] → Decanoyl-ACP (n-C10:0ACP) + NAD+ | cytoplasm | 1.3.1.9 | ERR2221118.contigs.RAST.CDS.3839 | -
3-oxoacyl-[acyl-carrier-protein] synthase (n-C12:0) | Decanoyl-ACP (n-C10:0ACP) + H+ + Malonyl-[acyl-carrier protein] → 3-Oxododecanoyl-[acyl-carrier protein] + acyl carrier protein + CO2 | cytoplasm | 2.3.1.41 | (ERR2221118.contigs.RAST.CDS.4148 and ERR2221118.contigs.RAST.CDS.4144) or ERR2221118.contigs.RAST.CDS.4514 | -
3-oxoacyl-[acyl-carrier-protein] reductase (n-C12:0) | 3-Oxododecanoyl-[acyl-carrier protein] + H+ + NADPH ⇌ (R)-3-Hydroxydodecanoyl-[acyl-carrier protein] + NADP+ | cytoplasm | 1.1.1.100 | ERR2221118.contigs.RAST.CDS.4146 or ERR2221118.contigs.RAST.CDS.2033 or ERR2221118.contigs.RAST.CDS.1763 or ERR2221118.contigs.RAST.CDS.2749 | -
3-hydroxyacyl-[acyl-carrier-protein] dehydratase (n-C12:0) | (R)-3-Hydroxydodecanoyl-[acyl-carrier protein] → H2O + trans-Dodec-2-enoyl-[acyl-carrier protein] | cytoplasm | 4.2.1.59 | - | -
enoyl-[acyl-carrier-protein] reductase (NADH) (n-C12:0) | H+ + NADH + trans-Dodec-2-enoyl-[acyl-carrier protein] → Dodecanoyl-ACP (n-C12:0ACP) + NAD+ | cytoplasm | 1.3.1.9 | ERR2221118.contigs.RAST.CDS.3839 | -
10-methyl-dodecanoyl-ACPmalonyl-[acyl-carrier-protein] C-acyltransferase (decarboxylating) | 10-methyl-dodecanoyl-ACP + H+ + Malonyl-[acyl-carrier protein] → 12-methyl-3-oxo-tetra-decanoyl-ACP + acyl carrier protein + CO2 | cytoplasm | 2.3.1.41 | ERR2221118.contigs.RAST.CDS.4144 and ERR2221118.contigs.RAST.CDS.4148 | -
12-methyl-3-oxo-tetra-decanoyl-ACPNADP+ oxidoreductase | 12-methyl-3-oxo-tetra-decanoyl-ACP + H+ + NADPH ⇌ 12-methyl-3-hydroxy-tetra-decanoyl-ACP + NADP+ | cytoplasm | 1.1.1.100 | ERR2221118.contigs.RAST.CDS.2033 or ERR2221118.contigs.RAST.CDS.4146 or ERR2221118.contigs.RAST.CDS.2749 or ERR2221118.contigs.RAST.CDS.1763 | -
12-methyl-3-hydroxy-tetra-decanoyl-ACP hydro-lyase | 12-methyl-3-hydroxy-tetra-decanoyl-ACP → 12-methyl-trans-tetra-dec-2-enoyl-ACP + H2O | cytoplasm | 4.2.1.59 | - | -
12-methyl-trans-tetra-dec-2-enoyl-ACPNAD+ oxidoreductase (A-specific) | 12-methyl-trans-tetra-dec-2-enoyl-ACP + H+ + NADH → 12-methyl-tetra-decanoyl-ACP + NAD+ | cytoplasm | 1.3.1.9 | ERR2221118.contigs.RAST.CDS.3839 | -
12-methyl-tetra-decanoyl-ACPmalonyl-[acyl-carrier-protein] C-acyltransferase (decarboxylating) | 12-methyl-tetra-decanoyl-ACP + H+ + Malonyl-[acyl-carrier protein] → 14-methyl-3-oxo-hexa-decanoyl-ACP + acyl carrier protein + CO2 | cytoplasm | 2.3.1.41 | ERR2221118.contigs.RAST.CDS.4148 and ERR2221118.contigs.RAST.CDS.4144 | -
14-methyl-3-oxo-hexa-decanoyl-ACPNADP+ oxidoreductase | 14-methyl-3-oxo-hexa-decanoyl-ACP + H+ + NADPH ⇌ 14-methyl-3-hydroxy-hexa-decanoyl-ACP + NADP+ | cytoplasm | 1.1.1.100 | ERR2221118.contigs.RAST.CDS.4146 or ERR2221118.contigs.RAST.CDS.2033 or ERR2221118.contigs.RAST.CDS.2749 or ERR2221118.contigs.RAST.CDS.1763 | -
14-methyl-3-hydroxy-hexa-decanoyl-ACP hydro-lyase | 14-methyl-3-hydroxy-hexa-decanoyl-ACP → 14-methyl-trans-hexa-dec-2-enoyl-ACP + H2O | cytoplasm | 4.2.1.59 | - | -
14-methyl-trans-hexa-dec-2-enoyl-ACPNAD+ oxidoreductase (A-specific) | 14-methyl-trans-hexa-dec-2-enoyl-ACP + H+ + NADH → 14-methyl-hexa-decanoyl-ACP + NAD+ | cytoplasm | 1.3.1.9 | ERR2221118.contigs.RAST.CDS.3839 | -
11-methyl-dodecanoyl-ACPmalonyl-[acyl-carrier-protein] C-acyltransferase (decarboxylating) | 11-methyl-dodecanoyl-ACP + H+ + Malonyl-[acyl-carrier protein] → 13-methyl-3-oxo-tetra-decanoyl-ACP + acyl carrier protein + CO2 | cytoplasm | 2.3.1.41 | ERR2221118.contigs.RAST.CDS.4148 and ERR2221118.contigs.RAST.CDS.4144 | -
13-methyl-3-oxo-tetra-decanoyl-ACPNADP+ oxidoreductase | 13-methyl-3-oxo-tetra-decanoyl-ACP + H+ + NADPH ⇌ 13-methyl-3-hydroxy-tetra-decanoyl-ACP + NADP+ | cytoplasm | 1.1.1.100 | ERR2221118.contigs.RAST.CDS.2749 or ERR2221118.contigs.RAST.CDS.1763 or ERR2221118.contigs.RAST.CDS.4146 or ERR2221118.contigs.RAST.CDS.2033 | -
13-methyl-3-hydroxy-tetra-decanoyl-ACP hydro-lyase | 13-methyl-3-hydroxy-tetra-decanoyl-ACP → 13-methyl-trans-tetra-dec-2-enoyl-ACP + H2O | cytoplasm | 4.2.1.59 | - | -
13-methyl-trans-tetra-dec-2-enoyl-ACPNAD+ oxidoreductase (A-specific) | 13-methyl-trans-tetra-dec-2-enoyl-ACP + H+ + NADH → 13-methyl-tetra-decanoyl-ACP + NAD+ | cytoplasm | 1.3.1.9 | ERR2221118.contigs.RAST.CDS.3839 | -
13-methyl-tetra-decanoyl-ACPmalonyl-[acyl-carrier-protein] C-acyltransferase (decarboxylating) | 13-methyl-tetra-decanoyl-ACP + H+ + Malonyl-[acyl-carrier protein] → 15-methyl-3-oxo-hexa-decanoyl-ACP + acyl carrier protein + CO2 | cytoplasm | 2.3.1.41 | ERR2221118.contigs.RAST.CDS.4144 and ERR2221118.contigs.RAST.CDS.4148 | -
15-methyl-3-oxo-hexa-decanoyl-ACPNADP+ oxidoreductase | 15-methyl-3-oxo-hexa-decanoyl-ACP + H+ + NADPH ⇌ 15-methyl-3-hydroxy-hexa-decanoyl-ACP + NADP+ | cytoplasm | 1.1.1.100 | ERR2221118.contigs.RAST.CDS.1763 or ERR2221118.contigs.RAST.CDS.2749 or ERR2221118.contigs.RAST.CDS.4146 or ERR2221118.contigs.RAST.CDS.2033 | -
15-methyl-3-hydroxy-hexa-decanoyl-ACP hydro-lyase | 15-methyl-3-hydroxy-hexa-decanoyl-ACP → 15-methyl-trans-hexa-dec-2-enoyl-ACP + H2O | cytoplasm | 4.2.1.59 | - | -
15-methyl-trans-hexa-dec-2-enoyl-ACPNAD+ oxidoreductase (A-specific) | 15-methyl-trans-hexa-dec-2-enoyl-ACP + H+ + NADH → 15-methyl-hexa-decanoyl-ACP + NAD+ | cytoplasm | 1.3.1.9 | ERR2221118.contigs.RAST.CDS.3839 | -
12-methyl-tridecanoyl-ACPmalonyl-[acyl-carrier-protein] C-acyltransferase (decarboxylating) | 12-methyl-tridecanoyl-ACP + H+ + Malonyl-[acyl-carrier protein] → 14-methyl-3-oxo-pentadecanoyl-ACP + acyl carrier protein + CO2 | cytoplasm | 2.3.1.41 | ERR2221118.contigs.RAST.CDS.4144 and ERR2221118.contigs.RAST.CDS.4148 | -
14-methyl-3-oxo-pentadecanoyl-ACPNADP+ oxidoreductase | 14-methyl-3-oxo-pentadecanoyl-ACP + H+ + NADPH ⇌ 14-methyl-3-hydroxy-pentadecanoyl-ACP + NADP+ | cytoplasm | 1.1.1.100 | ERR2221118.contigs.RAST.CDS.2749 or ERR2221118.contigs.RAST.CDS.1763 or ERR2221118.contigs.RAST.CDS.4146 or ERR2221118.contigs.RAST.CDS.2033 | -
2-methylpropionyl-ACPmalonyl-[acyl-carrier-protein] C-acyltransferase (decarboxylating) | 2-methylpropionyl-ACP,isobutyryl-ACP + H+ + Malonyl-[acyl-carrier protein] → 4-methyl-3-oxo-pentanoyl-ACP + acyl carrier protein + CO2 | cytoplasm | 2.3.1.41 | ERR2221118.contigs.RAST.CDS.4144 and ERR2221118.contigs.RAST.CDS.4148 | -
4-methyl-3-oxo-pentanoyl-ACPNADP+ oxidoreductase | 4-methyl-3-oxo-pentanoyl-ACP + H+ + NADPH ⇌ 4-methyl-3-hydroxy-pentanoyl-ACP + NADP+ | cytoplasm | 1.1.1.100 | ERR2221118.contigs.RAST.CDS.4146 or ERR2221118.contigs.RAST.CDS.2033 or ERR2221118.contigs.RAST.CDS.1763 or ERR2221118.contigs.RAST.CDS.2749 | -
3-methylbutanoyl-ACPmalonyl-[acyl-carrier-protein] C-acyltransferase (decarboxylating) | 3-methylbutanoyl-ACP,isovaleryl-ACP + H+ + Malonyl-[acyl-carrier protein] → 5-methyl-3-oxo-hexanoyl-ACP + acyl carrier protein + CO2 | cytoplasm | 2.3.1.41 | ERR2221118.contigs.RAST.CDS.4148 and ERR2221118.contigs.RAST.CDS.4144 | -
5-methyl-3-oxo-hexanoyl-ACPNADP+ oxidoreductase | 5-methyl-3-oxo-hexanoyl-ACP + H+ + NADPH ⇌ 5-methyl-3-hydroxy-hexanoyl-ACP + NADP+ | cytoplasm | 1.1.1.100 | ERR2221118.contigs.RAST.CDS.1763 or ERR2221118.contigs.RAST.CDS.2749 or ERR2221118.contigs.RAST.CDS.2033 or ERR2221118.contigs.RAST.CDS.4146 | -
5-methyl-3-hydroxy-hexanoyl-ACP hydro-lyase | 5-methyl-3-hydroxy-hexanoyl-ACP → 5-methyl-trans-hex-2-enoyl-ACP + H2O | cytoplasm | 4.2.1.59 | - | -
5-methyl-trans-hex-2-enoyl-ACPNAD+ oxidoreductase (A-specific) | 5-methyl-trans-hex-2-enoyl-ACP + H+ + NADH → 5-methyl-hexanoyl-ACP + NAD+ | cytoplasm | 1.3.1.9 | ERR2221118.contigs.RAST.CDS.3839 | -
5-methyl-hexanoyl-ACPmalonyl-[acyl-carrier-protein] C-acyltransferase (decarboxylating) | 5-methyl-hexanoyl-ACP + H+ + Malonyl-[acyl-carrier protein] → 7-methyl-3-oxo-octanoyl-ACP + acyl carrier protein + CO2 | cytoplasm | 2.3.1.41 | ERR2221118.contigs.RAST.CDS.4144 and ERR2221118.contigs.RAST.CDS.4148 | -
7-methyl-3-oxo-octanoyl-ACPNADP+ oxidoreductase | 7-methyl-3-oxo-octanoyl-ACP + H+ + NADPH ⇌ 7-methyl-3-hydroxy-octanoyl-ACP + NADP+ | cytoplasm | 1.1.1.100 | ERR2221118.contigs.RAST.CDS.2749 or ERR2221118.contigs.RAST.CDS.1763 or ERR2221118.contigs.RAST.CDS.2033 or ERR2221118.contigs.RAST.CDS.4146 | -
7-methyl-3-hydroxy-octanoyl-ACP hydro-lyase | 7-methyl-3-hydroxy-octanoyl-ACP → 7-methyl-trans-oct-2-enoyl-ACP + H2O | cytoplasm | 4.2.1.59 | - | -
7-methyl-trans-oct-2-enoyl-ACPNAD+ oxidoreductase (A-specific) | 7-methyl-trans-oct-2-enoyl-ACP + H+ + NADH → 7-methyl-octanoyl-ACP + NAD+ | cytoplasm | 1.3.1.9 | ERR2221118.contigs.RAST.CDS.3839 | -
7-methyl-octanoyl-ACPmalonyl-[acyl-carrier-protein] C-acyltransferase (decarboxylating) | 7-methyl-octanoyl-ACP + H+ + Malonyl-[acyl-carrier protein] → 9-methyl-3-oxo-decanoyl-ACP + acyl carrier protein + CO2 | cytoplasm | 2.3.1.41 | ERR2221118.contigs.RAST.CDS.4148 and ERR2221118.contigs.RAST.CDS.4144 | -
9-methyl-3-oxo-decanoyl-ACPNADP+ oxidoreductase | 9-methyl-3-oxo-decanoyl-ACP + H+ + NADPH ⇌ 9-methyl-3-hydroxy-decanoyl-ACP + NADP+ | cytoplasm | 1.1.1.100 | ERR2221118.contigs.RAST.CDS.4146 or ERR2221118.contigs.RAST.CDS.2033 or ERR2221118.contigs.RAST.CDS.2749 or ERR2221118.contigs.RAST.CDS.1763 | -
9-methyl-3-hydroxy-decanoyl-ACP hydro-lyase | 9-methyl-3-hydroxy-decanoyl-ACP → 9-methyl-trans-dec-2-enoyl-ACP + H2O | cytoplasm | 4.2.1.59 | - | -
9-methyl-trans-dec-2-enoyl-ACPNAD+ oxidoreductase (A-specific) | 9-methyl-trans-dec-2-enoyl-ACP + H+ + NADH → 9-methyl-decanoyl-ACP + NAD+ | cytoplasm | 1.3.1.9 | ERR2221118.contigs.RAST.CDS.3839 | -
9-methyl-decanoyl-ACPmalonyl-[acyl-carrier-protein] C-acyltransferase (decarboxylating) | 9-methyl-decanoyl-ACP + H+ + Malonyl-[acyl-carrier protein] → 11-methyl-3-oxo-dodecanoyl-ACP + acyl carrier protein + CO2 | cytoplasm | 2.3.1.41 | ERR2221118.contigs.RAST.CDS.4144 and ERR2221118.contigs.RAST.CDS.4148 | -
11-methyl-3-oxo-dodecanoyl-ACPNADP+ oxidoreductase | 11-methyl-3-oxo-dodecanoyl-ACP + H+ + NADPH ⇌ 11-methyl-3-hydroxy-dodecanoyl-ACP + NADP+ | cytoplasm | 1.1.1.100 | ERR2221118.contigs.RAST.CDS.2033 or ERR2221118.contigs.RAST.CDS.4146 or ERR2221118.contigs.RAST.CDS.2749 or ERR2221118.contigs.RAST.CDS.1763 | -
11-methyl-3-hydroxy-dodecanoyl-ACP hydro-lyase | 11-methyl-3-hydroxy-dodecanoyl-ACP → 11-methyl-trans-dodec-2-enoyl-ACP + H2O | cytoplasm | 4.2.1.59 | - | -
11-methyl-trans-dodec-2-enoyl-ACPNAD+ oxidoreductase (A-specific) | 11-methyl-trans-dodec-2-enoyl-ACP + H+ + NADH → 11-methyl-dodecanoyl-ACP + NAD+ | cytoplasm | 1.3.1.9 | ERR2221118.contigs.RAST.CDS.3839 | -
4-methyl-3-oxo-hexanoyl-ACPmalonyl-[acyl-carrier-protein] C-acyltransferase (decarboxylating) | 2-methylbutanoyl-ACP,2-methylbutyryl-ACP + H+ + Malonyl-[acyl-carrier protein] → 4-methyl-3-oxo-hexanoyl-ACP + acyl carrier protein + CO2 | cytoplasm | 2.3.1.41 | ERR2221118.contigs.RAST.CDS.4148 and ERR2221118.contigs.RAST.CDS.4144 | -
4-methyl-3-oxo-hexanoyl-ACPNADP+ oxidoreductase | 4-methyl-3-oxo-hexanoyl-ACP + H+ + NADPH ⇌ 4-methyl-3-hydroxy-hexanoyl-ACP + NADP+ | cytoplasm | 1.1.1.100 | ERR2221118.contigs.RAST.CDS.2749 or ERR2221118.contigs.RAST.CDS.1763 or ERR2221118.contigs.RAST.CDS.2033 or ERR2221118.contigs.RAST.CDS.4146 | -
4-methyl-3-hydroxy-hexanoyl-ACP hydro-lyase | 4-methyl-3-hydroxy-hexanoyl-ACP → 4-methyl-trans-hex-2-enoyl-ACP + H2O | cytoplasm | 4.2.1.59 | - | -
4-methyl-trans-hex-2-enoyl-ACPNAD+ oxidoreductase (A-specific) | 4-methyl-trans-hex-2-enoyl-ACP + H+ + NADH → 4-methyl-hexanoyl-ACP + NAD+ | cytoplasm | 1.3.1.9 | ERR2221118.contigs.RAST.CDS.3839 | -
4-methyl-hexanoyl-ACPmalonyl-[acyl-carrier-protein] C-acyltransferase (decarboxylating) | 4-methyl-hexanoyl-ACP + H+ + Malonyl-[acyl-carrier protein] → 6-methyl-3-oxo-octanoyl-ACP + acyl carrier protein + CO2 | cytoplasm | 2.3.1.41 | ERR2221118.contigs.RAST.CDS.4148 and ERR2221118.contigs.RAST.CDS.4144 | -
6-methyl-3-oxo-octanoyl-ACPNADP+ oxidoreductase | 6-methyl-3-oxo-octanoyl-ACP + H+ + NADPH ⇌ 6-methyl-3-hydroxy-octanoyl-ACP + NADP+ | cytoplasm | 1.1.1.100 | ERR2221118.contigs.RAST.CDS.2033 or ERR2221118.contigs.RAST.CDS.4146 or ERR2221118.contigs.RAST.CDS.2749 or ERR2221118.contigs.RAST.CDS.1763 | -
6-methyl-3-hydroxy-octanoyl-ACP hydro-lyase | 6-methyl-3-hydroxy-octanoyl-ACP → 6-methyl-trans-oct-2-enoyl-ACP + H2O | cytoplasm | 4.2.1.59 | - | -
6-methyl-trans-oct-2-enoyl-ACPNAD+ oxidoreductase (A-specific) | 6-methyl-trans-oct-2-enoyl-ACP + H+ + NADH → 6-methyl-octanoyl-ACP + NAD+ | cytoplasm | 1.3.1.9 | ERR2221118.contigs.RAST.CDS.3839 | -
6-methyl-octanoyl-ACPmalonyl-[acyl-carrier-protein] C-acyltransferase (decarboxylating) | 6-methyl-octanoyl-ACP + H+ + Malonyl-[acyl-carrier protein] → 8-methyl-3-oxo-decanoyl-ACP + acyl carrier protein + CO2 | cytoplasm | 2.3.1.41 | ERR2221118.contigs.RAST.CDS.4148 and ERR2221118.contigs.RAST.CDS.4144 | -
8-methyl-3-oxo-decanoyl-ACPNADP+ oxidoreductase | 8-methyl-3-oxo-decanoyl-ACP + H+ + NADPH ⇌ 8-methyl-3-hydroxy-decanoyl-ACP + NADP+ | cytoplasm | 1.1.1.100 | ERR2221118.contigs.RAST.CDS.2749 or ERR2221118.contigs.RAST.CDS.1763 or ERR2221118.contigs.RAST.CDS.4146 or ERR2221118.contigs.RAST.CDS.2033 | -
8-methyl-3-hydroxy-decanoyl-ACP hydro-lyase | 8-methyl-3-hydroxy-decanoyl-ACP → 8-methyl-trans-dec-2-enoyl-ACP + H2O | cytoplasm | 4.2.1.59 | - | -
8-methyl-trans-dec-2-enoyl-ACPNAD+ oxidoreductase (A-specific) | 8-methyl-trans-dec-2-enoyl-ACP + H+ + NADH → 8-methyl-decanoyl-ACP + NAD+ | cytoplasm | 1.3.1.9 | ERR2221118.contigs.RAST.CDS.3839 | -
8-methyl-decanoyl-ACPmalonyl-[acyl-carrier-protein] C-acyltransferase (decarboxylating) | 8-methyl-decanoyl-ACP + H+ + Malonyl-[acyl-carrier protein] → 10-methyl-3-oxo-dodecanoyl-ACP + acyl carrier protein + CO2 | cytoplasm | 2.3.1.41 | ERR2221118.contigs.RAST.CDS.4148 and ERR2221118.contigs.RAST.CDS.4144 | -
10-methyl-3-oxo-dodecanoyl-ACPNADP+ oxidoreductase | 10-methyl-3-oxo-dodecanoyl-ACP + H+ + NADPH ⇌ 10-methyl-3-hydroxy-dodecanoyl-ACP + NADP+ | cytoplasm | 1.1.1.100 | ERR2221118.contigs.RAST.CDS.1763 or ERR2221118.contigs.RAST.CDS.2749 or ERR2221118.contigs.RAST.CDS.4146 or ERR2221118.contigs.RAST.CDS.2033 | -
10-methyl-3-hydroxy-dodecanoyl-ACP hydro-lyase | 10-methyl-3-hydroxy-dodecanoyl-ACP → 10-methyl-trans-dodec-2-enoyl-ACP + H2O | cytoplasm | 4.2.1.59 | - | -
10-methyl-trans-dodec-2-enoyl-ACPNAD+ oxidoreductase (A-specific) | 10-methyl-trans-dodec-2-enoyl-ACP + H+ + NADH → 10-methyl-dodecanoyl-ACP + NAD+ | cytoplasm | 1.3.1.9 | ERR2221118.contigs.RAST.CDS.3839 | -
4-methyl-pentanoyl-ACPmalonyl-[acyl-carrier-protein] C-acyltransferase (decarboxylating) | 4-methyl-pentanoyl-ACP + H+ + Malonyl-[acyl-carrier protein] → 6-methyl-3-oxo-heptanoyl-ACP + acyl carrier protein + CO2 | cytoplasm | 2.3.1.41 | ERR2221118.contigs.RAST.CDS.4148 and ERR2221118.contigs.RAST.CDS.4144 | -
6-methyl-3-oxo-heptanoyl-ACPNADP+ oxidoreductase | 6-methyl-3-oxo-heptanoyl-ACP + H+ + NADPH ⇌ 6-methyl-3-hydroxy-heptanoyl-ACP + NADP+ | cytoplasm | 1.1.1.100 | ERR2221118.contigs.RAST.CDS.2749 or ERR2221118.contigs.RAST.CDS.1763 or ERR2221118.contigs.RAST.CDS.4146 or ERR2221118.contigs.RAST.CDS.2033 | -
3-oxoacyl-[acyl-carrier-protein] synthase (n-C6:0) | Butyryl-ACP (n-C4:0ACP) + H+ + Malonyl-[acyl-carrier protein] → 3-Oxohexanoyl-[acyl-carrier protein] + acyl carrier protein + CO2 | cytoplasm | 2.3.1.41 | (ERR2221118.contigs.RAST.CDS.4144 and ERR2221118.contigs.RAST.CDS.4148) or ERR2221118.contigs.RAST.CDS.4514 | -
3-oxoacyl-[acyl-carrier-protein] reductase (n-C6:0) | 3-Oxohexanoyl-[acyl-carrier protein] + H+ + NADPH ⇌ (R)-3-Hydroxyhexanoyl-[acyl-carrier protein] + NADP+ | cytoplasm | 1.1.1.100 | ERR2221118.contigs.RAST.CDS.1763 or ERR2221118.contigs.RAST.CDS.2749 or ERR2221118.contigs.RAST.CDS.4146 or ERR2221118.contigs.RAST.CDS.2033 | -
3-hydroxyacyl-[acyl-carrier-protein] dehydratase (n-C6:0) | (R)-3-Hydroxyhexanoyl-[acyl-carrier protein] → H2O + trans-Hex-2-enoyl-[acyl-carrier protein] | cytoplasm | 4.2.1.59 | - | -
enoyl-[acyl-carrier-protein] reductase (NADH) (n-C6:0) | H+ + NADH + trans-Hex-2-enoyl-[acyl-carrier protein] → Hexanoyl-ACP (n-C6:0ACP) + NAD+ | cytoplasm | 1.3.1.9 | ERR2221118.contigs.RAST.CDS.3839 | -
3-oxoacyl-[acyl-carrier-protein] synthase (n-C8:0) | H+ + Hexanoyl-ACP (n-C6:0ACP) + Malonyl-[acyl-carrier protein] → 3-Oxooctanoyl-[acyl-carrier protein] + acyl carrier protein + CO2 | cytoplasm | 2.3.1.41 | (ERR2221118.contigs.RAST.CDS.4144 and ERR2221118.contigs.RAST.CDS.4148) or ERR2221118.contigs.RAST.CDS.4514 | -
3-oxoacyl-[acyl-carrier-protein] reductase (n-C8:0) | 3-Oxooctanoyl-[acyl-carrier protein] + H+ + NADPH ⇌ (R)-3-Hydroxyoctanoyl-[acyl-carrier protein] + NADP+ | cytoplasm | 1.1.1.100 | ERR2221118.contigs.RAST.CDS.2749 or ERR2221118.contigs.RAST.CDS.1763 or ERR2221118.contigs.RAST.CDS.4146 or ERR2221118.contigs.RAST.CDS.2033 | -
3-hydroxyacyl-[acyl-carrier-protein] dehydratase (n-C8:0) | (R)-3-Hydroxyoctanoyl-[acyl-carrier protein] → H2O + trans-Oct-2-enoyl-[acyl-carrier protein] | cytoplasm | 4.2.1.59 | - | -
enoyl-[acyl-carrier-protein] reductase (NADH) (n-C8:0) | H+ + NADH + trans-Oct-2-enoyl-[acyl-carrier protein] → NAD+ + Octanoyl-ACP (n-C8:0ACP) | cytoplasm | 1.3.1.9 | ERR2221118.contigs.RAST.CDS.3839 | -
6-methyl-heptanoyl-ACPmalonyl-[acyl-carrier-protein] C-acyltransferase (decarboxylating) | 6-methyl-heptanoyl-ACP + H+ + Malonyl-[acyl-carrier protein] → 8-methyl-3-oxo-nonanoyl-ACP + acyl carrier protein + CO2 | cytoplasm | 2.3.1.41 | ERR2221118.contigs.RAST.CDS.4148 and ERR2221118.contigs.RAST.CDS.4144 | -
8-methyl-3-oxo-nonanoyl-ACPNADP+ oxidoreductase | 8-methyl-3-oxo-nonanoyl-ACP + H+ + NADPH ⇌ 8-methyl-3-hydroxy-nonanoyl-ACP + NADP+ | cytoplasm | 1.1.1.100 | ERR2221118.contigs.RAST.CDS.1763 or ERR2221118.contigs.RAST.CDS.2749 or ERR2221118.contigs.RAST.CDS.2033 or ERR2221118.contigs.RAST.CDS.4146 | -
8-methyl-nonanoyl-ACPmalonyl-[acyl-carrier-protein] C-acyltransferase (decarboxylating) | 8-methyl-nonanoyl-ACP + H+ + Malonyl-[acyl-carrier protein] → 10-methyl-3-oxo-undecanoyl-ACP + acyl carrier protein + CO2 | cytoplasm | 2.3.1.41 | ERR2221118.contigs.RAST.CDS.4148 and ERR2221118.contigs.RAST.CDS.4144 | -
10-methyl-3-oxo-undecanoyl-ACPNADP+ oxidoreductase | 10-methyl-3-oxo-undecanoyl-ACP + H+ + NADPH ⇌ 10-methyl-3-hydroxy-undecanoyl-ACP + NADP+ | cytoplasm | 1.1.1.100 | ERR2221118.contigs.RAST.CDS.2033 or ERR2221118.contigs.RAST.CDS.4146 or ERR2221118.contigs.RAST.CDS.2749 or ERR2221118.contigs.RAST.CDS.1763 | -
beta-ketoacyl-ACP synthase | Acetyl-ACP + H+ + Malonyl-[acyl-carrier protein] → acyl carrier protein + Acetoacetyl-ACP + CO2 | cytoplasm | 2.3.1.41 | (ERR2221118.contigs.RAST.CDS.4148 and ERR2221118.contigs.RAST.CDS.4144) or ERR2221118.contigs.RAST.CDS.4514 | -
3-oxoacyl-[acyl-carrier-protein] reductase (n-C4:0) | Acetoacetyl-ACP + H+ + NADPH ⇌ (3R)-3-Hydroxyacyl-[acyl-carrier protein] + NADP+ | cytoplasm | 1.1.1.100 | ERR2221118.contigs.RAST.CDS.1763 or ERR2221118.contigs.RAST.CDS.2749 or ERR2221118.contigs.RAST.CDS.4146 or ERR2221118.contigs.RAST.CDS.2033 | -
3-hydroxyacyl-[acyl-carrier-protein] dehydratase (n-C4:0) | (3R)-3-Hydroxyacyl-[acyl-carrier protein] → But-2-enoyl-[acyl-carrier protein] + H2O | cytoplasm | 4.2.1.59 | - | -
enoyl-[acyl-carrier-protein] reductase (NADH) (n-C4:0) | But-2-enoyl-[acyl-carrier protein] + H+ + NADH → Butyryl-ACP (n-C4:0ACP) + NAD+ | cytoplasm | 1.3.1.9 | ERR2221118.contigs.RAST.CDS.3839 | -
12-methyl-trans-tridec-2-enoyl-ACPNAD+ oxidoreductase (A-specific) | 12-methyl-trans-tridec-2-enoyl-ACP + H+ + NADH → 12-methyl-tridecanoyl-ACP + NAD+ | cytoplasm | 1.3.1.9 | ERR2221118.contigs.RAST.CDS.3839 | -
14-methyl-trans-pentadec-2-enoyl-ACPNAD+ oxidoreductase (A-specific) | 14-methyl-trans-pentadec-2-enoyl-ACP + H+ + NADH → 14-methyl-pentadecanoyl-ACP + NAD+ | cytoplasm | 1.3.1.9 | ERR2221118.contigs.RAST.CDS.3839 | -
4-methyl-trans-pent-2-enoyl-ACPNAD+ oxidoreductase (A-specific) | 4-methyl-trans-pent-2-enoyl-ACP + H+ + NADH → 4-methyl-pentanoyl-ACP + NAD+ | cytoplasm | 1.3.1.9 | ERR2221118.contigs.RAST.CDS.3839 | -
6-methyl-trans-hept-2-enoyl-ACPNAD+ oxidoreductase (A-specific) | 6-methyl-trans-hept-2-enoyl-ACP + H+ + NADH → 6-methyl-heptanoyl-ACP + NAD+ | cytoplasm | 1.3.1.9 | ERR2221118.contigs.RAST.CDS.3839 | -
8-methyl-trans-non-2-enoyl-ACPNAD+ oxidoreductase (A-specific) | 8-methyl-trans-non-2-enoyl-ACP + H+ + NADH → 8-methyl-nonanoyl-ACP + NAD+ | cytoplasm | 1.3.1.9 | ERR2221118.contigs.RAST.CDS.3839 | -
3-hydroxyacyl-CoA dehydratase (3-hydroxyisobutyryl-CoA) | 2-Methylprop-2-enoyl-CoA + H2O → (S)-3-Hydroxyisobutyryl-CoA | cytoplasm | 4.2.1.17 | ERR2221118.contigs.RAST.CDS.4036 or ERR2221118.contigs.RAST.CDS.4503 | -
2-Methylprop-2-enoyl-CoA (2-Methylbut-2-enoyl-CoA) | 2-methylcrotonoyl-CoA(4-) + H2O ⇌ (2S,3S)-3-hydroxy-2-methylbutanoyl-CoA(4-) | cytoplasm | 4.2.1.17 | ERR2221118.contigs.RAST.CDS.4503 or ERR2221118.contigs.RAST.CDS.4036 | -
3-hydroxyacyl-CoA dehydrogenase (2-Methylacetoacetyl-CoA) | (2S,3S)-3-hydroxy-2-methylbutanoyl-CoA(4-) + NAD+ ⇌ 2-methylacetoacetyl-CoA(4-) + H+ + NADH | cytoplasm | 1.1.1.35 | (ERR2221118.contigs.RAST.CDS.888 or ERR2221118.contigs.RAST.CDS.4036 or ERR2221118.contigs.RAST.CDS.4503) and unknown gene | -
Fatty-Acid- Coenzyme A Ligase (Tetradecanoate) | ATP + CoA + tetradecanoate (n-C14:0) → AMP + Diphosphate + Tetradecanoyl-CoA (n-C14:0CoA) | cytoplasm | 6.2.1.3 | ERR2221118.contigs.RAST.CDS.2464 | -
C160 Fatty Acid Activation | ATP + CoA + Hexadecanoate (n-C16:0) → AMP + Palmitoyl-CoA (n-C16:0CoA) + Diphosphate | cytoplasm | 6.2.1.3 | ERR2221118.contigs.RAST.CDS.2464 | -
Fatty-Acid- Coenzyme A Ligase (Hexadecenoate) | ATP + CoA + Hexadecenoate (n-C16:1) ⇌ AMP + Hexadecenoyl-CoA (n-C16:1CoA) + Diphosphate | cytoplasm | - | ERR2221118.contigs.RAST.CDS.2464 | -
C180 Fatty Acid Activation | ATP + CoA + octadecanoate (n-C18:0) → AMP + Diphosphate + Stearoyl-CoA (n-C18:0CoA) | cytoplasm | 6.2.1.3 | ERR2221118.contigs.RAST.CDS.2464 | -
C181 Fatty Acid Activation | ATP + CoA + octadecenoate (n-C18:1) → AMP + Octadecenoyl-CoA (n-C18:1CoA) + Diphosphate | cytoplasm | 6.2.1.3 | ERR2221118.contigs.RAST.CDS.2464 | -
fatty-acid--CoA ligase (ANTEISO15) | ATP + CoA + Fatty acid (Anteiso-C15:0) ⇌ fa4coa,Anteiso-C15:0 CoA Anteisopentadecanoyl-CoA + AMP + Diphosphate | cytoplasm | 6.2.1.3 | ERR2221118.contigs.RAST.CDS.2464 | -
fatty-acid--CoA ligase (ANTEISO17) | ATP + CoA + Fatty acid (Anteiso-C17:0) ⇌ fa12coa,Anteiso-C17:0 CoA Anteisoheptadecanoyl-CoA + AMP + Diphosphate | cytoplasm | 6.2.1.3 | ERR2221118.contigs.RAST.CDS.2464 | -
fatty-acid--CoA ligase (ISO14) | ATP + CoA + Fatty acid (Iso-C14:0) ⇌ AMP + fa1coa,Iso-C14:0 CoA Isotetradecanoyl-CoA + Diphosphate | cytoplasm | 6.2.1.3 | ERR2221118.contigs.RAST.CDS.2464 | -
fatty-acid--CoA ligase (ISO15) | ATP + CoA + Fatty acid (Iso-C15:0) ⇌ AMP + fa3coa,Iso-C15:0 CoA Isopentadecanoyl-CoA + Diphosphate | cytoplasm | 6.2.1.3 | ERR2221118.contigs.RAST.CDS.2464 | -
fatty-acid--CoA ligase (ISO16) | ATP + CoA + Fatty acid (iso-C16:0) ⇌ AMP + fa6coa,Iso-C16:0 CoA Isohexadecanoyl-CoA + Diphosphate | cytoplasm | 6.2.1.3 | ERR2221118.contigs.RAST.CDS.2464 | -
fatty-acid--CoA ligase (ISO17) | ATP + CoA + Fatty acid (Iso-C17:0) ⇌ AMP + fa11coa, Iso-C17:0 CoA Isoheptadecanoyl-CoA + Diphosphate | cytoplasm | 6.2.1.3 | ERR2221118.contigs.RAST.CDS.2464 | -
3-hydroxyacyl-CoA dehydrogenase (acetoacetyl-CoA) | Acetoacetyl-CoA + H+ + NADH ⇌ (S)-3-hydroxybutanoyl-CoA(4-) + NAD+ | cytoplasm | 1.1.1.35 | (ERR2221118.contigs.RAST.CDS.888 or ERR2221118.contigs.RAST.CDS.4036 or ERR2221118.contigs.RAST.CDS.4503) and unknown gene | -
3-hydroxyacyl-CoA dehydratase (3-hydroxybutanoyl-CoA) | (S)-3-hydroxybutanoyl-CoA(4-) ⇌ crotonoyl-CoA(4-) + H2O | cytoplasm | 4.2.1.17 | ERR2221118.contigs.RAST.CDS.4503 or ERR2221118.contigs.RAST.CDS.4036 | -
3-hydroxyacyl-CoA dehydrogenase (3-oxohexanoyl-CoA) | 3-Oxohexanoyl-CoA + H+ + NADH ⇌ (S)-3-Hydroxyhexanoyl-CoA + NAD+ | cytoplasm | 1.1.1.35 | (ERR2221118.contigs.RAST.CDS.888 or ERR2221118.contigs.RAST.CDS.4503 or ERR2221118.contigs.RAST.CDS.4036) and unknown gene | -
3-hydroxyacyl-CoA dehydrogenase (3-oxooctanoyl-CoA) | 3-Oxooctanoyl-CoA + H+ + NADH ⇌ (S)-3-Hydroxyoctanoyl-CoA + NAD+ | cytoplasm | 1.1.1.35 | (ERR2221118.contigs.RAST.CDS.4503 or ERR2221118.contigs.RAST.CDS.4036 or ERR2221118.contigs.RAST.CDS.888) and unknown gene | -
3-hydroxyacyl-CoA dehydratase (3-hydroxyoctanoyl-CoA) | (S)-3-Hydroxyoctanoyl-CoA ⇌ H2O + trans-Oct-2-enoyl-CoA | cytoplasm | 4.2.1.17 | ERR2221118.contigs.RAST.CDS.4503 or ERR2221118.contigs.RAST.CDS.4036 | -
3-hydroxyacyl-CoA dehydrogenase (3-oxodecanoyl-CoA) | 3-Oxodecanoyl-CoA + H+ + NADH ⇌ (S)-3-Hydroxydecanoyl-CoA + NAD+ | cytoplasm | 1.1.1.35 | unknown gene and (ERR2221118.contigs.RAST.CDS.888 or ERR2221118.contigs.RAST.CDS.4503 or ERR2221118.contigs.RAST.CDS.4036) | -
3-hydroxyacyl-CoA dehydratase (3-hydroxydecanoyl-CoA) | (S)-3-Hydroxydecanoyl-CoA ⇌ trans-Dec-2-enoyl-CoA + H2O | cytoplasm | 4.2.1.17 | ERR2221118.contigs.RAST.CDS.4036 or ERR2221118.contigs.RAST.CDS.4503 | -
3-hydroxyacyl-CoA dehydrogenase (3-oxododecanoyl-CoA) | 3-Oxododecanoyl-CoA + H+ + NADH ⇌ (S)-3-Hydroxydodecanoyl-CoA + NAD+ | cytoplasm | 1.1.1.35 | (ERR2221118.contigs.RAST.CDS.4036 or ERR2221118.contigs.RAST.CDS.4503 or ERR2221118.contigs.RAST.CDS.888) and unknown gene | -
3-hydroxyacyl-CoA dehydratase (3-hydroxydodecanoyl-CoA) | (S)-3-Hydroxydodecanoyl-CoA ⇌ trans-Dodec-2-enoyl-CoA + H2O | cytoplasm | 4.2.1.17 | ERR2221118.contigs.RAST.CDS.4036 or ERR2221118.contigs.RAST.CDS.4503 | -
3-hydroxyacyl-CoA dehydrogenase (3-oxotetradecanoyl-CoA) | 3-Oxotetradecanoyl-CoA + H+ + NADH ⇌ (S)-3-Hydroxytetradecanoyl-CoA + NAD+ | cytoplasm | 1.1.1.35 | unknown gene and (ERR2221118.contigs.RAST.CDS.888 or ERR2221118.contigs.RAST.CDS.4036 or ERR2221118.contigs.RAST.CDS.4503) | -
3-hydroxyacyl-CoA dehydratase (3-hydroxytetradecanoyl-CoA) | (S)-3-Hydroxytetradecanoyl-CoA ⇌ H2O + trans-Tetradec-2-enoyl-CoA | cytoplasm | 4.2.1.17 | ERR2221118.contigs.RAST.CDS.4036 or ERR2221118.contigs.RAST.CDS.4503 | -
3-hydroxyacyl-CoA dehydrogenase (3-oxohexadecanoyl-CoA) | 3-oxopalmitoyl-CoA(4-) + H+ + NADH ⇌ (S)-3-Hydroxyhexadecanoyl-CoA + NAD+ | cytoplasm | 1.1.1.35 | unknown gene and (ERR2221118.contigs.RAST.CDS.4503 or ERR2221118.contigs.RAST.CDS.4036 or ERR2221118.contigs.RAST.CDS.888) | -
3-hydroxyacyl-CoA dehydratase (3-hydroxyhexadecanoyl-CoA) | (S)-3-Hydroxyhexadecanoyl-CoA ⇌ H2O + trans-Hexadec-2-enoyl-CoA | cytoplasm | 4.2.1.17 | ERR2221118.contigs.RAST.CDS.4036 or ERR2221118.contigs.RAST.CDS.4503 | -
3-hydroxyadipyl-CoA dehydrogenase (NADH) | (3S)-3-Hydroxyadipyl-CoA + NAD+ → H+ + NADH + 3-Oxoadipyl-CoA | cytoplasm | 1.1.1.35 | unknown gene and (ERR2221118.contigs.RAST.CDS.888 or ERR2221118.contigs.RAST.CDS.4036 or ERR2221118.contigs.RAST.CDS.4503) | -